Secondary metabolism > terpenoids > carotenoid biosynthesis > xanthophylls > neoxanthin synthase (ABA4)
Daucus carota, MapMan bin assignment (PLAZA 5.0)

Identifier: 9.1.6.2.4
Parent bin: Secondary metabolism > terpenoids > carotenoid biosynthesis > xanthophylls

Genes assigned to this bin (2):
- DCAR_017191
- DCAR_025914
